One subsystem of AGORA2 Yersinia frederiksenii ATCC 33641, a genome-scale metabolic model of Yersinia frederiksenii ATCC 33641, version 2.01: 34 reactions and 43 genes.

1. Cobinamide adenyltransferase, EC 2.5.1.17
   ATP + Cobinamide + H+ <=> Adenosyl cobinamide + triphosphate(5-)  (cytosol)
   Genes: g.1009.peg.3335 or g.1009.peg.4045
   MetaNetX MNXR81868

2. Adenosyl cobinamide kinase, EC 2.7.1.156
   Adenosyl cobinamide + ATP => Adenosyl cobinamide phosphate + ADP + H+  (cytosol)
   Genes: g.1009.peg.3415 or g.1009.peg.2122
   MetaNetX MNXR81559

3. Adenosyl cobinamide phosphate guanyltransferase, EC 2.7.1.156
   Adenosyl cobinamide phosphate + GTP + H+ => Adenosine-GDP-cobinamide + Diphosphate  (cytosol)
   Genes: 349966.5.2974_35.peg
   MetaNetX MNXR356

4. Adenosylcobalamin 5-phosphate synthase, EC 3.1.3.73
   Adenosine-GDP-cobinamide + N1-(alpha-D-ribosyl)-5,6-dimethylbenzimidazole => Adenosylcobalamin + GMP + H+  (cytosol)
   Genes: 349966.5.2975_37.peg
   MetaNetX MNXR81563

5. Adenosyl cobinamide kinase (GTP), EC 2.7.1.156
   Adenosyl cobinamide + GTP => Adenosyl cobinamide phosphate + GDP + H+  (cytosol)
   Genes: g.1009.peg.3415 or g.1009.peg.2122
   MetaNetX MNXR85460

6. NADH cobIIalamin oxidoreductase, EC 1.16.1.4
   2 Cob(I)alamin + H+ + NAD+ <=> 2 Cob(II)alamin + NADH  (cytosol)
   Genes: g.1009.peg.3830
   MetaNetX MNXR84736

7. precorrin-3B C17-methyltransferase, EC 2.1.1.131
   S-Adenosyl-L-methionine + cobalt-precorrin 3 => S-Adenosyl-L-homocysteine + cobalt-precorrin 4  (cytosol)
   Genes: 349966.5.2964_9.peg or 349966.5.2965_9_24.peg
   MetaNetX MNXR68567

8. S adenosyl L methionine precorrin 1 C methyltransferase
   S-Adenosyl-L-methionine + Precorrin 1 <=> S-Adenosyl-L-homocysteine + dihydrosirohydrochlorin  (cytosol)
   Genes: g.1009.peg.209 or g.1009.peg.772 or g.1009.peg.4014 or g.1009.peg.3181 or g.1009.peg.4062
   MetaNetX MNXR6043

9. S adenosyl L methionine uroporphyrinogen III C methyltransferase
   S-Adenosyl-L-methionine + Uroporphyrinogen III <=> S-Adenosyl-L-homocysteine + H+ + Precorrin 1  (cytosol)
   Genes: g.1009.peg.772 or g.1009.peg.209 or g.1009.peg.4062 or g.1009.peg.4014 or g.1009.peg.3181
   MetaNetX MNXR5475

10. precorrin-2 C20-methyltransferase, EC 2.1.1.130
   S-Adenosyl-L-methionine + dihydrosirohydrochlorin => S-Adenosyl-L-homocysteine + H+ + Precorrin 3 A  (cytosol)
   Genes: 349966.5.2968.peg
   MetaNetX MNXR4115

11. sirohydrochlorin cobaltochelatase, EC 4.99.1.3
   Co2+ + dihydrosirohydrochlorin => cobalt-precorrin 2 + 3 H+  (cytosol)
   Genes: 349966.3.peg.1134 or 349966.3.peg.121 or 349966.3.peg.475
   MetaNetX MNXR82402

12. sirohydrochlorin dehydrogenase (NAD), EC 1.3.1.76, 2.1.1.107
   dihydrosirohydrochlorin + NAD+ => H+ + NADH + sirohydrochlorin  (cytosol)
   Genes: 349966.5.191_1_2.peg or 349966.5.191_1_2.peg or 349966.5.2440_1_2.peg or 349966.5.2440_1_2.peg or 349966.5.3415_2.peg or 349966.5.3540_2.peg
   MetaNetX MNXR69898

13. sirohydrochlorin cobaltochelatase, irreversible, EC 4.99.1.3
   Co2+ + sirohydrochlorin => cobalt-precorrin 2 + H+  (cytosol)
   Genes: 349966.5.2967_3.peg
   MetaNetX MNXR85382

14. sirohydrochlorin ferrochelatase, EC 2.1.1.107, 1.3.1.76, 4.99.1.4
   Fe2+ + sirohydrochlorin => 3 H+ + Siroheme  (cytosol)
   Genes: g.1009.peg.209 or g.1009.peg.772
   MetaNetX MNXR69900

15. Precorrin-5 C1-methyltransferase, step 2
   S-Adenosyl-L-methionine + Cobalt-precorrin-5b => S-Adenosyl-L-homocysteine + cobalt-precorrin 6  (cytosol)
   Genes: 349966.5.2960_13.peg
   MetaNetX MNXR71638

16. precorrin-6A reductase, EC 1.3.1.54
   cobalt-precorrin 6 + H+ + NADPH => cobalt-dihydro-precorrin 6 + NADP+  (cytosol)
   Genes: 349966.5.2966_15.peg
   MetaNetX MNXR82030

17. precorrin-6Y C5,15-methyltransferase (decarboxylating), EC 2.1.1.132
   2 S-Adenosyl-L-methionine + cobalt-dihydro-precorrin 6 => 2 S-Adenosyl-L-homocysteine + CO2 + cobalt-precorrin 8 + H+  (cytosol)
   Genes: 349966.5.2961_21.peg
   MetaNetX MNXR71639

18. precorrin-8X methylmutase, EC 5.4.1.2
   cobalt-precorrin 8 <=> Cobyrinate  (cytosol)
   Genes: 349966.5.2959_24.peg or 349966.5.2965_9_24.peg
   MetaNetX MNXR82041

19. Cob(II)yrinate a,c-diamide synthase (glutamine-hydrolysing), EC 6.3.1.-
   2 ATP + Cobyrinate + 2 L-glutamine + H2O => 2 ADP + Cob(II)yrinate a,c diamide + 2 L-glutamate + H+ + Diphosphate  (cytosol)
   Genes: 349966.5.2957_27.peg
   MetaNetX MNXR82083

20. cob(II)yrinic acid a,c-diamide reductase, EC 1.16.8.1
   2 Cob(II)yrinate a,c diamide + NADH => 2 Cob(I)yrinate a,c diamide + H+ + NAD+  (cytosol)
   Genes: 349966.3.peg.3812 or 349966.3.peg.503 or 349966.3.peg.796
   MetaNetX MNXR71302

21. cob(I)yrinic acid a,c-diamide adenosyltransferase, EC 2.5.1.17
   ATP + Cob(I)yrinate a,c diamide + H+ => Adenosyl cobyrinate diamide + triphosphate(5-)  (cytosol)
   Genes: 349966.5.2941_31.peg or 349966.5.3536_29.peg or 349966.5.3949_29.peg
   MetaNetX MNXR82082

22. adenosylcobyric acid synthase (glutamine-hydrolysing), EC 6.3.5.10
   Adenosyl cobyrinate diamide + 4 ATP + 4 L-glutamine + 4 H2O => adenosyl-cobyric acid + 4 ADP + 4 L-glutamate + 4 H+ + 4 phosphate  (cytosol)
   Genes: 349966.5.2973.peg
   MetaNetX MNXR81554

23. adenosylcobinamide-phosphate synthase, EC 6.3.1.10
   adenosyl-cobyric acid + 1-Aminopropan-2-ol + ATP => Adenosyl cobinamide + ADP + H+ + phosphate  (cytosol)
   Genes: 349966.5.2597.peg
   MetaNetX MNXR81553

24. adenosylcobinamide-phosphate synthase, EC 6.3.1.10
   adenosyl-cobyric acid + D-1-Aminopropan-2-ol O-phosphate + ATP => Adenosyl cobinamide phosphate + ADP + H+ + phosphate  (cytosol)
   Genes: 349966.5.2958_33.peg
   MetaNetX MNXR469

25. Oxygen Independent coproporphyrinogen-III oxidase, EC 1.3.99.22
   2 S-Adenosyl-L-methionine + Coproporphyrinogen III => 2 CO2 + 2 5-Deoxyadenosine + 2 L-methionine + Protoporphyrinogen IX  (cytosol)
   Genes: g.1009.peg.3258
   MetaNetX MNXR1273

26. protoporphyrinogen oxidase (anaerobic), EC 1.3.3.4
   3 Fumarate + Protoporphyrinogen IX => Protoporphyrin + 3 Succinate  (cytosol)
   Genes: g.1009.peg.1300
   MetaNetX MNXR69778

27. precorrin-3B C17-methyltransferase, EC 2.1.1.131
   S-Adenosyl-L-methionine + Precorrin 3B => S-Adenosyl-L-homocysteine + 3 H+ + Precorrin 4  (cytosol)
   Genes: 349966.5.2964_9.peg or 349966.5.2965_9_24.peg
   MetaNetX MNXR4114

28. precorrin-4 C11-methyltransferase, EC 2.1.1.133
   S-Adenosyl-L-methionine + Precorrin 4 => S-Adenosyl-L-homocysteine + H+ + Precorrin 5  (cytosol)
   Genes: 349966.5.2963.peg
   MetaNetX MNXR4113

29. precorrin-6A reductase, EC 1.3.1.54
   H+ + NADPH + Precorrin 6A => NADP+ + Precorrin 6B  (cytosol)
   Genes: 349966.5.2966_15.peg
   MetaNetX MNXR83575

30. precorrin-6Y C5,15-methyltransferase (decarboxylating), EC 2.1.1.132
   2 S-Adenosyl-L-methionine + Precorrin 6B => 2 S-Adenosyl-L-homocysteine + CO2 + 2 H+ + Precorrin 8  (cytosol)
   Genes: 349966.5.2962_17.peg
   MetaNetX MNXR82040

31. precorrin-8X methylmutase, EC 5.4.1.2
   H+ + Precorrin 8 => Hydrogenobyrinate  (cytosol)
   Genes: 349966.5.2959_24.peg or 349966.5.2965_9_24.peg
   MetaNetX MNXR83577

32. Hydrogenobyrinate  <=> Hydrogenobyrinate a,c diamide, EC 6.3.5.9, 6.3.5.11
   2 ATP + 2 L-glutamine + H2O + Hydrogenobyrinate => 2 ADP + 2 L-glutamate + H+ + Hydrogenobyrinate a,c diamide + Diphosphate  (cytosol)
   Genes: 349966.5.2957_27.peg
   MetaNetX MNXR69835

33. alpha-ribazole 5-phosphate phosphatase, EC 3.1.3.-
   N1-(5-Phospho-alpha-D-ribosyl)-5,6-dimethylbenzimidazole + H2O => phosphate + N1-(alpha-D-ribosyl)-5,6-dimethylbenzimidazole  (cytosol)
   Genes: g.1009.peg.3693
   MetaNetX MNXR4671

34. threonine-phosphate decarboxylase, EC 4.1.1.81
   H+ + L-Threonine O-3-phosphate => D-1-Aminopropan-2-ol O-phosphate + CO2  (cytosol)
   Genes: 349966.5.3414.peg
   MetaNetX MNXR5061

Subsystem: Vitamin B12 metabolism